A KEGG organism pathway
Organism: Methylobacillus flagellatus (Prokaryotes > Bacteria > Betaproteobacteria > Methylobacillus)
Derived from the reference map by orthology, which does not show that the pathway is active here.

[Reactions]
* di-trans,poly-cis-Undecaprenyl diphosphate => di-trans,poly-cis-Undecaprenyl phosphate. di-trans,poly-cis-Undecaprenyl diphosphate + H2O <=> di-trans,poly-cis-Undecaprenyl phosphate + Orthophosphate (R05627, EC 3.6.1.27). Catalysed by undecaprenyl-diphosphatase: Mfla_2527; undecaprenyl-diphosphatase: Mfla_0786.

This pathway is Teichoic acid biosynthesis - Methylobacillus flagellatus.
KEGG pathway mfa00552
Class: Metabolism > Glycan biosynthesis and metabolism
